A KEGG organism pathway
Organism: Yersinia frederiksenii (Prokaryotes > Bacteria > Enterobacteria > Yersinia)
Projected from a reference pathway through KEGG orthologs, so not all of it need apply to this organism.

Interactions and regulation (reference wiring, genes placed by orthology):
AW19_181 [glrK] activates AW19_183 [glrR] by phosphorylation.
AW19_183 [glrR] indirectly represses expression of AW19_795 [fusK] and AW19_796 [fusR].
luxS is linked to R-THMF (relation type not given).
R-THMF is linked to lsrR (relation type not given).
lsrR represses expression of ccmA, lsrB, AW19_3886 [lsrC], AW19_3885 [lsrD], AW19_3883 [lsrF], lsrG, lsrK and lsrR.
AW19_795 [fusK] activates AW19_796 [fusR] by phosphorylation.
AW19_173 [expR] induces expression of AW19_173 [expR] and pelY.
AW19_173 [expR] represses expression of AW19_173 [expR].
AW19_3201 [rpfF] is linked to gmr via cis-2-Dodecenoic acid.
gmr acts indirectly on AW19_1816 [bapA].
AW19_3505 [crp] induces expression of AW19_2858 [zur].

Genes:
luxS (AW19_44): S-ribosylhomocysteine lyase [K07173; EC 4.4.1.21]
hfq (AW19_3753): RNA chaperone Hfq [K03666]
trpE (AW19_1137): anthranilate synthase component I [K01657; EC 4.1.3.27]
trpG (AW19_1136): anthranilate synthase component II [K01658; EC 4.1.3.27]
AW19_1385: 3-deoxy-7-phosphoheptulonate synthase [K01626; EC 2.5.1.54]
AW19_538: 3-deoxy-7-phosphoheptulonate synthase [K01626; EC 2.5.1.54]
AW19_55: 3-deoxy-7-phosphoheptulonate synthase [K01626; EC 2.5.1.54]
AW19_181: putative sensor-like histidine kinase yfhK [K07711; EC 2.7.13.3]
AW19_183: AAA domain family protein [K07715]
AW19_846: flagellar transcriptional activator family protein [K02403]
flhC (AW19_847): flagellar transcriptional regulator FlhC [K02402]
kdpE (AW19_494): KDP operon transcriptional regulatory protein kdpE [K07667]
AW19_795: histidine kinase family protein [K20263; EC 2.7.13.3]
AW19_796: bacterial regulatory s, luxR family protein [K20264]
AW19_2696: glutamate decarboxylase [K01580; EC 4.1.1.15]
AW19_2695: amino acid permease family protein [K20265]
lsrB (AW19_3884): autoinducer 2-binding protein lsrB [K10555]
AW19_3886: branched-chain amino acid transport system / permease component family protein [K10556]
AW19_3885: branched-chain amino acid transport system / permease component family protein [K10557]
ccmA (AW19_3887): heme ABC exporter, ATP-binding protein CcmA [K10558]
lsrK (AW19_3889): autoinducer 2 kinase LsrK [K11216; EC 2.7.1.189]
lsrR (AW19_3888): transcriptional regulator lsrR [K11531]
AW19_3883: hypothetical protein [K08321; EC 2.3.1.245]
lsrG (AW19_3882): autoinducer 2-degrading protein lsrG [K11530; EC 5.3.1.32]
amiC (AW19_19): N-acetylmuramoyl-L-alanine amidase AmiC [K01999]
AW19_2974: receptor ligand binding region family protein [K01999]
livH (AW19_2973): high-affinity branched-chain amino acid transport system permease protein livH [K01997]
AW19_2972: branched-chain amino acid transport system / permease component family protein [K01998]
AW19_2971: ABC transporter family protein [K01995]
livF (AW19_2970): high-affinity branched-chain amino acid transport ATP-binding protein LivF [K01996]
AW19_173: bacterial regulatory s, luxR family protein [K19734]
pelY (AW19_3388): periplasmic pectate lyase [K01728; EC 4.2.2.2]
AW19_3201: enoyl-CoA hydratase/isomerase family protein [K13816]
gmr (AW19_3200): cyclic di-GMP phosphodiesterase Gmr [K14051; EC 3.1.4.52]
AW19_1816: bacterial Ig-like domain family protein [K20276]
fadD (AW19_1058): long-chain-fatty-acid--CoA ligase [K01897; EC 6.2.1.3]
AW19_3997: AMP-binding enzyme family protein [K01897; EC 6.2.1.3]
AW19_3505: bacterial regulatory s, crp family protein [K10914]
AW19_2858: ferric uptake regulator family protein [K09823]
ribA (AW19_1170): GTP cyclohydrolase-2 [K01497; EC 3.5.4.25]
ribD (AW19_2123): riboflavin biosynthesis protein RibD [K11752; EC 3.5.4.26, 1.1.1.193]
AW19_4128: efflux transporter, outer membrane factor (OMF) lipo, NodT family protein [K18139]
oppA3 (AW19_1113): periplasmic oligopeptide-binding protein [K15580]
oppA3 (AW19_1114): periplasmic oligopeptide-binding protein [K15580]
mppA (AW19_1311): periplasmic murein peptide-binding protein [K15580]
oppB (AW19_1115): oligopeptide transport system permease protein oppB [K15581]
oppC (AW19_1116): oligopeptide transport system permease protein oppC [K15582]
AW19_1117: hypothetical protein [K15583]
AW19_1118: hypothetical protein [K10823]
AW19_100: bacterial extracellular solute-binding s, 5 Middle family protein [K02035]
AW19_3852: bacterial extracellular solute-binding s, 5 Middle family protein [K02035]
AW19_783: bacterial extracellular solute-binding s, 5 Middle family protein [K02035]
AW19_101: binding--dependent transport system inner membrane component family protein [K02033]
AW19_3851: binding--dependent transport system inner membrane component family protein [K02033]
AW19_784: binding--dependent transport system inner membrane component family protein [K02033]
AW19_102: binding--dependent transport system inner membrane component family protein [K02034]
AW19_3850: binding--dependent transport system inner membrane component family protein [K02034]
AW19_785: binding--dependent transport system inner membrane component family protein [K02034]
AW19_103: ABC transporter family protein [K02031]
AW19_3849: ABC transporter family protein [K02031]
ccmA (AW19_786): heme ABC exporter, ATP-binding protein CcmA [K02031, K02032]
AW19_104: ABC transporter family protein [K02032]
AW19_3848: ABC transporter family protein [K02032]
oxaA (AW19_3290): inner membrane protein oxaA [K03217]
secE (AW19_2915): preprotein translocase, SecE subunit [K03073]
secG (AW19_3807): preprotein translocase, SecG subunit [K03075]
secY (AW19_3556): preprotein translocase, SecY subunit [K03076]
yajC (AW19_2128): preprotein translocase, YajC subunit [K03210]
secA (AW19_4020): preprotein translocase, SecA subunit [K03070; EC 7.4.2.8]
ftsY (AW19_2980): signal recognition particle-docking protein FtsY [K03110]
secB (AW19_3126): protein-export chaperone SecB [K03071]
ffh (AW19_47): signal recognition particle protein [K03106; EC 3.6.5.4]

Compounds on the reference map, across all species:
Oxygen; Orthophosphate; Sulfate; Succinate semialdehyde; 4-Aminobutanoate; L-Noradrenaline; L-Adrenaline; L-Fucose; N-Butyryl-L-homoserine lactone; N-(3-Oxooctanoyl)homoserine lactone; N-Heptanoylhomoserine lactone; N-(3-Hydroxy-7-cis-tetradecenoyl)homoserine lactone; 2-Heptyl-3-hydroxy-quinolone; AI-2; 3',5'-Cyclic diGMP; CAI-1; N-Acyl-L-homoserine lactone; cis-11-Methyl-2-dodecenoic acid; 2-Heptyl-4(1H)-quinolone; N-(4-Coumaroyl)-L-homoserine lactone; (4S)-4-Hydroxy-5-phosphooxypentane-2,3-dione; N-(3-Hydroxybutanoyl)-L-homoserine lactone; N-Hexanoyl-L-homoserine lactone; N-(3-Oxohexanoyl)-L-homoserine lactone; N-Octanoyl-L-homoserine lactone; N-3-Hydroxyoctanoyl-L-homoserine lactone; N-3-Oxo-dodecanoyl-L-homoserine lactone; cis-2-Dodecenoic acid; AIP-1; CSP; CSP; Blp; SHP2; SHP3; cCF10; iCF10; cAD1; iAD1; ComX pheromone; PhrA pentapeptide; PhrC pentapeptide; PhrE pentapeptide; PhrF pentapeptide; PhrG pentapeptide; PhrH pentapeptide; PhrK pentapeptide; NprX peptide; PapR peptide; AIP-2; AIP-3; AIP-4; AgrD peptide; AgrD1 peptide; GBAP; R-THMF

The pathway described above: Quorum sensing - Yersinia frederiksenii
KEGG pathway yfr02024
Class: Cellular Processes > Cellular community - prokaryotes

Quorum sensing (QS) is a regulatory system that allows bacteria to share information about cell density and adjust gene expression accordingly. All QS bacteria produce and release chemical signal molecules called autoinducers (AIs) that increase in concentration as a function of cell density. The most commonly studied AIs belong to one of the following three categories: acylated homoserine lactones, also referred to as AI-1, used by Gram-negative bacteria; peptide signals, used by Gram-positive bacteria; and AI-2, used by both Gram-negative and Gram-positive bacteria. QS can be divided into at least 4 steps: production of AIs by the bacterial cell; release of AIs, either actively or passively, into the surrounding environment; recognition of AIs by specific receptors; and leading to changes in gene regulation once they exceed a threshold concentration. The processes controlled by QS include virulence, competence, conjugation, antibiotic production, motility, sporulation, and biofilm formation.

Related pathways:
Flagellar assembly
